Nicotinate and nicotinamide metabolism in Flavobacterium sp. S1
Subsystem of Flavobacterium_sp_S1_bc01_testmultiplegenomes (TheMEMOLab/SalmonMicrobialGenomeAtlas_SMGA), a genome-scale metabolic model of Flavobacterium sp. S1. It holds 10 reactions and 11 genes.
The model file names no subsystems; reactions are grouped by the subsystem or pathway that their identifiers have in BiGG, VMH, KEGG or MetaCyc, so a group may be only a fragment of its pathway.

1. ATP NAD plus 2 phosphotransferase, EC 2.7.1.23
   ATP + Nicotinamide adenine dinucleotide <-> H+ + ADP + Nicotinamide adenine dinucleotide phosphate  (cytosol)
   Genes: Flavobacterium_sp._S1_bc01__testmultiplegenomes.RAST.CDS.1975

2. ATP nicotinamide nucleotide adenylyltransferase, EC 2.7.7.1, 2.7.7.18
   ATP + NMN -> Diphosphate + Nicotinamide adenine dinucleotide  (cytosol)
   Genes: Flavobacterium_sp._S1_bc01__testmultiplegenomes.RAST.CDS.1638

3. Nicotinamide D ribonucleotide amidohydrolase, EC 3.5.1.42
   H2O + NMN <-> Ammonium + Nicotinate D-ribonucleotide  (cytosol)
   Genes: Flavobacterium_sp._S1_bc01__testmultiplegenomes.RAST.CDS.2451

4. ATP nicotinamide nucleotide adenylyltransferase, EC 2.7.7.1, 2.7.7.18
   ATP + Nicotinate D-ribonucleotide <-> Diphosphate + Deamino-NAD+  (cytosol)
   Genes: Flavobacterium_sp._S1_bc01__testmultiplegenomes.RAST.CDS.1638

5. deamido NAD plus ammonia ligase AMP forming, EC 6.3.1.5, 6.3.5.1
   ATP + Ammonium + Deamino-NAD+ -> 2 H+ + Diphosphate + AMP + Nicotinamide adenine dinucleotide  (cytosol)
   Genes: Flavobacterium_sp._S1_bc01__testmultiplegenomes.RAST.CDS.2080

6. Nicotinate D ribonucleotide phosphohydrolase, EC 3.1.3.5
   H2O + Nicotinate D-ribonucleotide -> Phosphate + Nicotinate D-ribonucleoside  (cytosol)
   Genes: Flavobacterium_sp._S1_bc01__testmultiplegenomes.RAST.CDS.1059 or (Flavobacterium_sp._S1_bc01__testmultiplegenomes.RAST.CDS.2758 or Flavobacterium_sp._S1_bc01__testmultiplegenomes.RAST.CDS.2757) or Flavobacterium_sp._S1_bc01__testmultiplegenomes.RAST.CDS.2382

7. Nicotinate D ribonucleoside orthophosphate ribosyltransferase, EC 2.4.2.1
   Phosphate + Nicotinate D-ribonucleoside <-> H+ + Alpha-D-Ribose 1-phosphate + Nicotinate  (cytosol)
   Genes: Flavobacterium_sp._S1_bc01__testmultiplegenomes.RAST.CDS.3373 or Flavobacterium_sp._S1_bc01__testmultiplegenomes.RAST.CDS.643

8. N Ribosylnicotinamide orthophosphate ribosyltransferase, EC 2.4.2.1
   Phosphate + N Ribosylnicotinamide <-> H+ + Alpha-D-Ribose 1-phosphate + Nicotinamide  (cytosol)
   Genes: Flavobacterium_sp._S1_bc01__testmultiplegenomes.RAST.CDS.3373 or Flavobacterium_sp._S1_bc01__testmultiplegenomes.RAST.CDS.643

9. Nicotinamide ribonucleotide phosphohydrolase, EC 3.1.3.5
   H2O + NMN -> Phosphate + N Ribosylnicotinamide  (cytosol)
   Genes: (Flavobacterium_sp._S1_bc01__testmultiplegenomes.RAST.CDS.2757 or Flavobacterium_sp._S1_bc01__testmultiplegenomes.RAST.CDS.2758) or Flavobacterium_sp._S1_bc01__testmultiplegenomes.RAST.CDS.1059

10. Nicotinate nucleotide pyrophosphate phosphoribosyltransferase carboxylating, EC 2.4.2.19
   H+ + 5-Phospho-alpha-D-ribose 1-diphosphate + Quinolinate -> Diphosphate + CO2 + Nicotinate D-ribonucleotide  (cytosol)
   Genes: Flavobacterium_sp._S1_bc01__testmultiplegenomes.RAST.CDS.2745

Genes: Flavobacterium_sp._S1_bc01__testmultiplegenomes.RAST.CDS.1975, Flavobacterium_sp._S1_bc01__testmultiplegenomes.RAST.CDS.1638, Flavobacterium_sp._S1_bc01__testmultiplegenomes.RAST.CDS.2080, Flavobacterium_sp._S1_bc01__testmultiplegenomes.RAST.CDS.3373, Flavobacterium_sp._S1_bc01__testmultiplegenomes.RAST.CDS.643, Flavobacterium_sp._S1_bc01__testmultiplegenomes.RAST.CDS.2451, Flavobacterium_sp._S1_bc01__testmultiplegenomes.RAST.CDS.2757, Flavobacterium_sp._S1_bc01__testmultiplegenomes.RAST.CDS.2758, Flavobacterium_sp._S1_bc01__testmultiplegenomes.RAST.CDS.1059, Flavobacterium_sp._S1_bc01__testmultiplegenomes.RAST.CDS.2382, Flavobacterium_sp._S1_bc01__testmultiplegenomes.RAST.CDS.2745